MapMan bin: Protein biosynthesis > ribosome biogenesis > large ribosomal subunit (LSU) > LSU proteome > component RPL13a
Species: Gossypium hirsutum
Database: MapMan bin assignment (PLAZA 5.0)
Identifier: 17.1.2.1.14
Parent bin: Protein biosynthesis > ribosome biogenesis > large ribosomal subunit (LSU) > LSU proteome

Genes assigned to this bin (12):
Gohir.A03G094200, Gohir.A07G156500, Gohir.A08G047000, Gohir.A09G204900, Gohir.A10G123400, Gohir.A11G138100, Gohir.D02G123500, Gohir.D07G162800, Gohir.D08G057400, Gohir.D09G198600, Gohir.D10G142400, Gohir.D11G144400
